MapMan bin: Solute transport > carrier-mediated transport > CDF superfamily > CaCA family > cation antiporter (CAX)
Species: Trifolium pratense
Database: MapMan bin assignment (PLAZA 5.0)
Identifier: 24.2.9.1.1
Parent bin: Solute transport > carrier-mediated transport > CDF superfamily > CaCA family

Genes assigned to this bin (7):
TPR.G13329, TPR.G8129, TPR.G22039, TPR.G5729, TPR.G8146, TPR.G31783, TPR.G23125
